Transport of Mature mRNAs Derived from Intronless Transcripts

Organism: Canis familiaris
Source: Reactome R-CFA-159234; GO: mRNA export from nucleus (GO:0006406)

Inferred computationally, by protein orthology, from the curated human pathway; names of forms and residue numbers follow that pathway's proteins.

Part of: Transport of Mature Transcript to Cytoplasm
Sub-pathways:
- Transport of Mature mRNA Derived from an Intronless Transcript
- Transport of the SLBP independent Mature mRNA
- Transport of the SLBP Dependant Mature mRNA

Members (sub-pathways included) (41): A0A8I3PC57, AAAS, ALYREF, CPSF1, CPSF2, CPSF3, CPSF4, EIF4E, FIP1L1, LOC119866572, NCBP1, NDC1, NUP107, NUP133, NUP153, NUP155, NUP160, NUP188, NUP205, NUP210, NUP214, NUP35, NUP37, NUP42, NUP43, NUP50, NUP54, NUP58, NUP62, NUP85, NUP88, NUP93, NUP98, NXF1, POM121C, RANBP2, SEC13, SLBP, SYMPK, TPR, WDR33